# Cysteine and methionine metabolism - Thalassospira sp. GO-4
KEGG pathway thgo00270
Organism: Thalassospira sp. GO-4 (Prokaryotes > Bacteria > Alphaproteobacteria > Thalassospira)
Projected from a reference pathway through KEGG orthologs, so not all of it need apply to this organism.
Class: Metabolism > Amino acid metabolism

## Methionine biosynthesis, aspartate => homoserine => methionine (module M00017, complete in this genome)
Step 1: L-Aspartate => 4-Phospho-L-aspartate. ATP + L-Aspartate <=> ADP + 4-Phospho-L-aspartate (R00480, EC 2.7.2.4). Catalysed by aspartate kinase: M9H61_04255, M9H61_19995.
Step 2: 4-Phospho-L-aspartate => L-Aspartate 4-semialdehyde. L-Aspartate 4-semialdehyde + Orthophosphate + NADP+ <=> 4-Phospho-L-aspartate + NADPH + H+ (R02291, EC 1.2.1.11). Catalysed by aspartate-semialdehyde dehydrogenase: M9H61_11435, M9H61_12425.
Step 3: L-Aspartate 4-semialdehyde <=> L-Homoserine. L-Homoserine + NAD+ <=> L-Aspartate 4-semialdehyde + NADH + H+ (R01773, EC 1.1.1.3). Catalysed by homoserine dehydrogenase: M9H61_02500. Alternatively: L-Homoserine + NADP+ <=> L-Aspartate 4-semialdehyde + NADPH + H+ (R01775, EC 1.1.1.3). Catalysed by homoserine dehydrogenase: M9H61_02500.
Step 4: L-Homoserine <=> O-Succinyl-L-homoserine. Succinyl-CoA + L-Homoserine <=> CoA + O-Succinyl-L-homoserine (R01777, EC 2.3.1.46). Catalysed by homoserine O-acetyltransferase/O-succinyltransferase: M9H61_16560.
Step 5: O-Succinyl-L-homoserine => L-Cystathionine. O-Succinyl-L-homoserine + L-Cysteine <=> L-Cystathionine + Succinate (R03260, EC 2.5.1.48). Catalysed by cystathionine gamma-synthase: M9H61_02655.
Step 6: From the product of step 3: L-Homoserine => O-Phospho-L-homoserine. Reaction R01771. No gene is listed for this step.
Step 7: O-Phospho-L-homoserine => L-Cystathionine. Reaction R13363. No gene is listed for this step.
Step 8: L-Cystathionine => L-Homocysteine. L-Cystathionine + H2O <=> L-Homocysteine + Ammonia + Pyruvate (R01286, EC 4.4.1.13). Catalysed by cysteine-S-conjugate beta-lyase: metC (M9H61_02780).
Step 9: L-Homocysteine => L-Methionine. 5-Methyltetrahydrofolate + L-Homocysteine <=> Tetrahydrofolate + L-Methionine (R00946, EC 2.1.1.13). Catalysed by 5-methyltetrahydrofolate--homocysteine methyltransferase: metH (M9H61_18975).

## Methionine degradation (module M00035, partly present)
Step 1: L-Methionine => S-Adenosyl-L-methionine. Orthophosphate + Diphosphate + S-Adenosyl-L-methionine <=> ATP + L-Methionine + H2O (R00177, EC 2.5.1.6). Catalysed by S-adenosylmethionine synthetase: metK (M9H61_13760).
Step 2: S-Adenosyl-L-methionine => S-Adenosyl-L-homocysteine. S-Adenosyl-L-methionine + DNA cytosine <=> S-Adenosyl-L-homocysteine + 5-Methylcytosine in DNA (R04858, EC 2.1.1.37). Catalysed by DNA (cytosine-5)-methyltransferase 1: dcm (M9H61_00020), M9H61_12240.
Step 3: S-Adenosyl-L-homocysteine => L-Homocysteine. S-Adenosyl-L-homocysteine + H2O <=> Adenosine + L-Homocysteine (R00192, EC 3.13.2.1). Catalysed by adenosylhomocysteinase: ahcY (M9H61_12820), M9H61_16740.
Step 4: L-Serine + L-Homocysteine => L-Cystathionine. Reaction R01290. No gene is listed for this step.

## Further reactions
5'-Methylthioadenosine => 5-Methylthio-D-ribose. 5'-Methylthioadenosine + H2O <=> Adenine + 5-Methylthio-D-ribose (R01401, EC 3.2.2.9). Catalysed by adenosylhomocysteine nucleosidase: M9H61_14680.
5'-Methylthioadenosine => S-Methyl-5-thio-D-ribose 1-phosphate. 5'-Methylthioadenosine + Orthophosphate <=> Adenine + S-Methyl-5-thio-D-ribose 1-phosphate (R01402, EC 2.4.2.28). Catalysed by purine-nucleoside/S-methyl-5'-thioadenosine phosphorylase / adenosine deaminase: pgeF (M9H61_17910).
S-Adenosyl-L-homocysteine => S-Ribosyl-L-homocysteine. S-Adenosyl-L-homocysteine + H2O <=> S-Ribosyl-L-homocysteine + Adenine (R00194, EC 3.2.2.9). Catalysed by adenosylhomocysteine nucleosidase: M9H61_14680.
L-Serine <=> O-Acetyl-L-serine. L-Serine + Acetyl-CoA <=> O-Acetyl-L-serine + CoA (R00586, EC 2.3.1.30). Catalysed by serine O-acetyltransferase: cysE (M9H61_06270).
L-Methionine => Methanethiol. L-Methionine + H2O <=> Methanethiol + Ammonia + 2-Oxobutanoate (R00654, EC 4.4.1.11). Catalysed by methionine-gamma-lyase: M9H61_16145.
Methanethiol => L-Methionine. O-Acetyl-L-homoserine + Methanethiol <=> L-Methionine + Acetate (R00651, EC 2.5.1.49). Catalysed by O-acetylhomoserine (thiol)-lyase: M9H61_04485.
L-Homoserine => O-Acetyl-L-homoserine. Acetyl-CoA + L-Homoserine <=> CoA + O-Acetyl-L-homoserine (R01776, EC 2.3.1.31). Catalysed by homoserine O-acetyltransferase/O-succinyltransferase: M9H61_16560.
O-Acetyl-L-homoserine => L-Homocysteine. O-Acetyl-L-homoserine + Hydrogen sulfide <=> L-Homocysteine + Acetate (R01287, EC 2.5.1.49). Catalysed by O-acetylhomoserine (thiol)-lyase: M9H61_04485.
O-Acetyl-L-homoserine => L-Homocysteine. O-Acetyl-L-homoserine + Thiosulfate + Thioredoxin + H+ <=> L-Homocysteine + Sulfite + Thioredoxin disulfide + Acetate (R02026). Catalysed by cystathionine gamma-synthase: M9H61_02655; O-acetylhomoserine (thiol)-lyase: M9H61_04485.
O-Acetyl-L-homoserine => L-Cystathionine. O-Acetyl-L-homoserine + L-Cysteine <=> L-Cystathionine + Acetate (R03217, EC 2.5.1.48). Catalysed by cystathionine gamma-synthase: M9H61_02655.
O-Succinyl-L-homoserine => 2-Oxobutanoate. O-Succinyl-L-homoserine + H2O <=> 2-Oxobutanoate + Succinate + Ammonia (R00999, EC 2.5.1.48). Catalysed by cystathionine gamma-synthase: M9H61_02655.
2-Oxobutanoate <=> (S)-2-Aminobutanoate. (S)-2-Aminobutanoate + 2-Oxoglutarate <=> 2-Oxobutanoate + L-Glutamate (R10991, EC 2.6.1.42). Catalysed by branched-chain amino acid aminotransferase: M9H61_03750, M9H61_08080, M9H61_17820.
(S)-2-Aminobutanoate => gamma-L-Glutamyl-L-2-aminobutyrate. ATP + L-Glutamate + (S)-2-Aminobutanoate <=> ADP + Orthophosphate + gamma-L-Glutamyl-L-2-aminobutyrate (R10993, EC 6.3.2.2). Catalysed by glutamate---cysteine ligase: M9H61_09605.
O-Succinyl-L-homoserine => L-Homocysteine. O-Succinyl-L-homoserine + Hydrogen sulfide <=> L-Homocysteine + Succinate (R01288, EC 2.5.1.48, 2.5.1.-). Catalysed by cystathionine gamma-synthase: M9H61_02655; O-succinylhomoserine sulfhydrylase: metZ (M9H61_12375).
L-Cysteine <=> Pyruvate. L-Cysteine + H2O <=> Hydrogen sulfide + Pyruvate + Ammonia (R00782, EC 4.4.1.13, 4.4.1.28). Catalysed by cysteine-S-conjugate beta-lyase: metC; L-cysteine desulfidase: M9H61_06855.
3-Sulfino-L-alanine => 3-Sulfinylpyruvate. 3-Sulfino-L-alanine + 2-Oxoglutarate <=> 3-Sulfinylpyruvate + L-Glutamate (R02619, EC 2.6.1.1). Catalysed by aspartate aminotransferase: M9H61_17980.
Mercaptopyruvate => 3-Mercaptolactate. 3-Mercaptolactate + NAD+ <=> Mercaptopyruvate + NADH + H+ (R03104, EC 1.1.1.27). Catalysed by L-lactate dehydrogenase: M9H61_12065.
Mercaptopyruvate => Pyruvate. Mercaptopyruvate + Thioredoxin <=> Hydrogen sulfide + Pyruvate + Thioredoxin disulfide (R03105, EC 2.8.1.2). Catalysed by thiosulfate/3-mercaptopyruvate sulfurtransferase: M9H61_00010, M9H61_02805.
L-Cysteine <=> Mercaptopyruvate. L-Cysteine + 2-Oxoglutarate <=> Mercaptopyruvate + Glutamate (R00896, EC 2.6.1.1). Catalysed by aspartate aminotransferase: M9H61_17980.
L-Cysteate <=> 3-Sulfopyruvate. L-Cysteate + 2-Oxoglutarate <=> 3-Sulfopyruvate + L-Glutamate (R02433, EC 2.6.1.1). Catalysed by aspartate aminotransferase: M9H61_17980.
L-Cystine => Thiocysteine. L-Cystine + H2O <=> Pyruvate + Ammonia + Thiocysteine (R02408, EC 4.4.1.13). Catalysed by cysteine-S-conjugate beta-lyase: metC.
L-Serine => Dehydroalanine. L-Serine <=> Dehydroalanine + H2O (R00590, EC 4.3.1.17). Catalysed by L-serine dehydratase: M9H61_05235, M9H61_11240.
O-Phospho-L-serine <=> 3-Phosphonooxypyruvate. O-Phospho-L-serine + 2-Oxoglutarate <=> 3-Phosphonooxypyruvate + L-Glutamate (R04173, EC 2.6.1.52). Catalysed by phosphoserine aminotransferase: M9H61_03020.
3-Phosphonooxypyruvate <=> 3-Phospho-D-glycerate. 3-Phospho-D-glycerate + NAD+ <=> 3-Phosphonooxypyruvate + NADH + H+ (R01513, EC 1.1.1.95). Catalysed by D-3-phosphoglycerate dehydrogenase / 2-oxoglutarate reductase: serA (M9H61_06435), M9H61_17580.
L-Methionine S-oxide => L-Methionine. L-Methionine + Thioredoxin disulfide + H2O <=> L-Methionine S-oxide + Thioredoxin (R02025, EC 1.8.4.14). Catalysed by L-methionine (R)-S-oxide reductase: M9H61_04010.
(2R)-3-Sulfolactate <=> 3-Sulfopyruvate. (2R)-3-Sulfolactate + NAD+ <=> 3-Sulfopyruvate + NADH + H+ (R07136, EC 1.1.1.37). Catalysed by malate dehydrogenase: mdh (M9H61_11780).
(2R)-3-Sulfolactate <=> 3-Sulfopyruvate. (2R)-3-Sulfolactate + NADP+ <=> 3-Sulfopyruvate + NADPH + H+ (R07137, EC 1.1.1.338). Catalysed by (2R)-3-sulfolactate dehydrogenase (NADP+): M9H61_12040.

## Other genes on the map
M9H61_02870: cysteine synthase
cysK (M9H61_13885): (GenBank) cysteine synthase

## Modules complete in this genome
Cysteine biosynthesis, serine => cysteine (M00021)
Methionine biosynthesis, aspartate => homoserine => methionine (M00017)
